L-tryptophan biosynthesis in Serinibacter salmoneus

Class: Amino-acid biosynthesis. Proteins placed by automatic annotation (unreviewed entries).

Sub-pathway: L-tryptophan from chorismate
Step 1 of 5: anthranilate synthase (EC 4.1.3.27). Genes: trpE (ATL40_1334, A0A2A9CZA5)
  chorismate + L-glutamine = anthranilate + pyruvate + L-glutamate + H(+) [RHEA:21732]
Step 2 of 5: anthranilate phosphoribosyltransferase (EC 2.4.2.18). Genes: trpD (ATL40_1075, A0A2A9CZF1)
  N-(5-phospho-beta-D-ribosyl)anthranilate + diphosphate = 5-phospho-alpha-D-ribose 1-diphosphate + anthranilate [RHEA:11768]
Step 4 of 5: indole-3-glycerol-phosphate synthase (EC 4.1.1.48). Genes: trpC (ATL40_1328, A0A2A9CZ89)
  1-(2-carboxyphenylamino)-1-deoxy-D-ribulose 5-phosphate + H(+) = (1S,2R)-1-C-(indol-3-yl)glycerol 3-phosphate + CO2 + H2O [RHEA:23476]
Step 5 of 5: tryptophan synthase (EC 4.2.1.20). Genes: trpB (ATL40_1327, A0A2A9CZ93), trpA (ATL40_1326, A0A2A9D053), trpB (ATL40_1777, A0A2A9D0G1)
  (1S,2R)-1-C-(indol-3-yl)glycerol 3-phosphate + L-serine = D-glyceraldehyde 3-phosphate + L-tryptophan + H2O [RHEA:10532]
